One subsystem of EMBL GEMs Amphibacillus jilinensis Y1, a genome-scale metabolic model of Amphibacillus jilinensis Y1: 3 reactions and 1 gene.
The model file names no subsystems; reactions are grouped by the subsystem or pathway that their identifiers have in BiGG, VMH, KEGG or MetaCyc, so a group may be only a fragment of its pathway.

1. Mannase
   H2O + Mannotetraose -> D-Mannose + Mannotriose (beta-1,4)  (cytosol)
   Genes: WP_017471486.1

2. Mannase
   H2O + Mannotriose (beta-1,4) -> D-Mannose + Mannobiose (beta-1,4)  (cytosol)
   Genes: WP_017471486.1

3. Mannase
   H2O + Mannobiose (beta-1,4) -> 2 D-Mannose  (cytosol)
   Genes: WP_017471486.1

Subsystem: Mannan Metabolism